Lipoprotein biosynthesis (N-acyl transfer) in Caenispirillum bisanense

Class: Protein modification. Proteins placed by automatic annotation (unreviewed entries).

Member: apolipoprotein N-acyltransferase (EC 2.3.1.269). Genes: lnt (SAMN05421508_108255, A0A286GUI8)
  N-terminal S-1,2-diacyl-sn-glyceryl-L-cysteinyl-[lipoprotein] + a glycerophospholipid = N-acyl-S-1,2-diacyl-sn-glyceryl-L-cysteinyl-[lipoprotein] + a 2-acyl-sn-glycero-3-phospholipid + H(+) [RHEA:48228]
